EMBL GEMs Halioglobus pacificus RR3 57: Lipids
Organism: Halioglobus pacificus RR3 57
5 reactions and 4 genes.
The model file names no subsystems; reactions are grouped by the subsystem or pathway that their identifiers have in BiGG, VMH, KEGG or MetaCyc, so a group may be only a fragment of its pathway.

reaction | equation | compartment | EC | gene rule | PMID
ACACT5r_1: Acetyl CoA C acyltransferase  decanoyl CoA | Acetyl-CoA + Decanoyl CoA ⇌ 3-Oxododecanoyl-CoA + CoA | cytosol | 2.3.1.16 | WP_076000359.1 | -
ACACT6r_1: Acetyl CoA C acyltransferase  dodecanoyl CoA | Acetyl-CoA + Dodecanoyl CoA n C120CoA ⇌ 3-Oxotetradecanoyl-CoA + CoA | cytosol | - | WP_076000359.1 | -
ACOAD20: Acyl CoA dehydrogenase  2 methylbutnoyl CoA | O2 + 2 2-Methylbutanoyl-CoA → 2 H2O + 2 Trans-2-Methylbut-2-enoyl-CoA | cytosol | 1.3.99.2 | WP_075999746.1 | -
ACOAD4_1: Acyl CoA dehydrogenase  decanoyl CoA | NAD+ + Decanoyl CoA ⇌ Trans-Dec-2-enoyl-CoA + H+ + NADH | cytosol | 1.1.1, 1.3.99.3 | WP_075999748.1 or WP_076000594.1 | -
ACOAD5_1: Acyl CoA dehydrogenase  dodecanoyl CoA | NAD+ + Dodecanoyl CoA n C120CoA ⇌ H+ + NADH + Trans Dodec 2 enoyl CoA | cytosol | - | WP_075999748.1 or WP_076000594.1 | -